Clusters of the STRING functional association network
Organism: Methyloversatilis discipulorum

Mixed, incl. Phosphoenolpyruvate phosphomutase, and Phosphate acetyl/butaryl transferase: GCA_000527135_00002, GCA_000527135_00320, GCA_000527135_00321, GCA_000527135_01404, GCA_000527135_01406
Mixed, incl. HpcH/HpaI aldolase/citrate lyase family, and CoA-transferase family III: GCA_000527135_00326, GCA_000527135_00420, GCA_000527135_00866, GCA_000527135_01714, GCA_000527135_02565, GCA_000527135_02566, GCA_000527135_02621
Mixed, incl. Fatty acid biosynthetic process, and Zinc-binding dehydrogenase: GCA_000527135_00086, GCA_000527135_00232, GCA_000527135_00342, GCA_000527135_00359, GCA_000527135_00360, GCA_000527135_00361, GCA_000527135_00362, GCA_000527135_00363, GCA_000527135_00656, GCA_000527135_00934, GCA_000527135_01044, GCA_000527135_01062, GCA_000527135_01117, GCA_000527135_01143, GCA_000527135_01261, GCA_000527135_01262, GCA_000527135_01263, GCA_000527135_01264, GCA_000527135_01265, GCA_000527135_01266, GCA_000527135_01269, GCA_000527135_01298, GCA_000527135_01482, GCA_000527135_01491, GCA_000527135_01493, GCA_000527135_01708, GCA_000527135_02207, GCA_000527135_02267, GCA_000527135_02341, GCA_000527135_02342, GCA_000527135_02394, GCA_000527135_02445, GCA_000527135_02500, GCA_000527135_02501, GCA_000527135_02559, GCA_000527135_02563, GCA_000527135_02564, GCA_000527135_02633, GCA_000527135_02921, GCA_000527135_02969, GCA_000527135_03001, GCA_000527135_03033, GCA_000527135_03034, GCA_000527135_03036, GCA_000527135_03082, GCA_000527135_03254, GCA_000527135_03255, GCA_000527135_03256, GCA_000527135_03283, GCA_000527135_03387, GCA_000527135_03482, GCA_000527135_03822, GCA_000527135_03840, GCA_000527135_03850, GCA_000527135_03935, GCA_000527135_03962
Fatty acid biosynthetic process, and Zinc-binding dehydrogenase: GCA_000527135_00359, GCA_000527135_00360, GCA_000527135_00361, GCA_000527135_00362, GCA_000527135_00363, GCA_000527135_00656, GCA_000527135_01143, GCA_000527135_01261, GCA_000527135_01262, GCA_000527135_01263, GCA_000527135_01264, GCA_000527135_01265, GCA_000527135_01266, GCA_000527135_01269, GCA_000527135_01491, GCA_000527135_01493, GCA_000527135_01708, GCA_000527135_02207, GCA_000527135_02267, GCA_000527135_02341, GCA_000527135_02342, GCA_000527135_02501, GCA_000527135_02559, GCA_000527135_02563, GCA_000527135_02564, GCA_000527135_02921, GCA_000527135_03001, GCA_000527135_03033, GCA_000527135_03034, GCA_000527135_03036, GCA_000527135_03082, GCA_000527135_03254, GCA_000527135_03255, GCA_000527135_03256, GCA_000527135_03283, GCA_000527135_03850, GCA_000527135_03935
Zinc-binding dehydrogenase, and KR domain: GCA_000527135_01261, GCA_000527135_01262, GCA_000527135_01263, GCA_000527135_01265, GCA_000527135_01266, GCA_000527135_01269, GCA_000527135_01491, GCA_000527135_01708, GCA_000527135_02207, GCA_000527135_02267, GCA_000527135_02559, GCA_000527135_02921, GCA_000527135_03033, GCA_000527135_03034, GCA_000527135_03036, GCA_000527135_03254, GCA_000527135_03255, GCA_000527135_03256, GCA_000527135_03283
Mixed, incl. Zinc-binding dehydrogenase, and Steroid metabolic process: GCA_000527135_01261, GCA_000527135_01262, GCA_000527135_01263, GCA_000527135_01265, GCA_000527135_01266, GCA_000527135_01269, GCA_000527135_02267, GCA_000527135_03033, GCA_000527135_03034, GCA_000527135_03254, GCA_000527135_03255, GCA_000527135_03256
Mixed, incl. Phosphopantetheine, and Beta-ketoacyl synthase, C-terminal domain: GCA_000527135_01261, GCA_000527135_01262, GCA_000527135_01263, GCA_000527135_01265, GCA_000527135_01266, GCA_000527135_01269
Fatty acid biosynthetic process: GCA_000527135_00359, GCA_000527135_00360, GCA_000527135_00361, GCA_000527135_00362, GCA_000527135_00363, GCA_000527135_00656, GCA_000527135_01143, GCA_000527135_01264, GCA_000527135_01493, GCA_000527135_02341, GCA_000527135_02342, GCA_000527135_02501, GCA_000527135_02563, GCA_000527135_02564, GCA_000527135_03001, GCA_000527135_03082, GCA_000527135_03850, GCA_000527135_03935
Fatty acid synthase activity: GCA_000527135_00359, GCA_000527135_00360, GCA_000527135_00361, GCA_000527135_00362, GCA_000527135_00363, GCA_000527135_01264, GCA_000527135_01493, GCA_000527135_03001, GCA_000527135_03082, GCA_000527135_03850
Fatty acid synthase activity: GCA_000527135_00359, GCA_000527135_00360, GCA_000527135_00361, GCA_000527135_00363, GCA_000527135_01493
CoA carboxylase activity: GCA_000527135_01143, GCA_000527135_02341, GCA_000527135_02342, GCA_000527135_02563, GCA_000527135_02564, GCA_000527135_03935
Mixed, incl. AMP-binding enzyme C-terminal domain, and STAS domain: GCA_000527135_00086, GCA_000527135_00232, GCA_000527135_00342, GCA_000527135_00934, GCA_000527135_01044, GCA_000527135_01062, GCA_000527135_01117, GCA_000527135_01298, GCA_000527135_01482, GCA_000527135_02394, GCA_000527135_02445, GCA_000527135_02500, GCA_000527135_02633, GCA_000527135_02969, GCA_000527135_03387, GCA_000527135_03482, GCA_000527135_03822, GCA_000527135_03840, GCA_000527135_03962
Mixed, incl. AMP-binding enzyme C-terminal domain, and Superoxide dismutase activity: GCA_000527135_00086, GCA_000527135_00232, GCA_000527135_01062, GCA_000527135_02394, GCA_000527135_02445, GCA_000527135_02500, GCA_000527135_02633, GCA_000527135_02969, GCA_000527135_03387, GCA_000527135_03482
Mixed, incl. Peptidyl-proline modification, and Phosphopantetheine binding: GCA_000527135_00086, GCA_000527135_02445, GCA_000527135_02500, GCA_000527135_02969, GCA_000527135_03387
Mixed, incl. STAS domain, and Response to host: GCA_000527135_00342, GCA_000527135_00934, GCA_000527135_01044, GCA_000527135_01117, GCA_000527135_01298, GCA_000527135_01482, GCA_000527135_03822, GCA_000527135_03840
Alditol phosphate metabolic process, and Phospholipid biosynthesis: GCA_000527135_00358, GCA_000527135_01194, GCA_000527135_02289, GCA_000527135_02577, GCA_000527135_02981
Mixed, incl. Glycine metabolic process, and Glutamate biosynthetic process: GCA_000527135_00322, GCA_000527135_00453, GCA_000527135_00592, GCA_000527135_01385, GCA_000527135_02359, GCA_000527135_02361, GCA_000527135_02476, GCA_000527135_02477, GCA_000527135_02478, GCA_000527135_02479, GCA_000527135_02480, GCA_000527135_02481, GCA_000527135_02482, GCA_000527135_02483, GCA_000527135_02484, GCA_000527135_02834, GCA_000527135_03098, GCA_000527135_03099, GCA_000527135_03242, GCA_000527135_03243
Mixed, incl. Glutamate biosynthetic process, and Sarcosine oxidase activity: GCA_000527135_00453, GCA_000527135_02476, GCA_000527135_02477, GCA_000527135_02478, GCA_000527135_02479, GCA_000527135_02480, GCA_000527135_02481, GCA_000527135_02482, GCA_000527135_02483, GCA_000527135_02484, GCA_000527135_03242, GCA_000527135_03243
Mixed, incl. Sarcosine oxidase activity, and Ammonia ligase activity: GCA_000527135_02478, GCA_000527135_02479, GCA_000527135_02480, GCA_000527135_02481, GCA_000527135_02482, GCA_000527135_02483, GCA_000527135_02484
Glutamate biosynthetic process, and HI0933-like protein: GCA_000527135_00453, GCA_000527135_02476, GCA_000527135_02477, GCA_000527135_03242, GCA_000527135_03243
Glycine catabolic process: GCA_000527135_00322, GCA_000527135_00592, GCA_000527135_02361, GCA_000527135_03098, GCA_000527135_03099
Oxidative phosphorylation, and Formate metabolic process: GCA_000527135_00124, GCA_000527135_00125, GCA_000527135_00126, GCA_000527135_00127, GCA_000527135_00128, GCA_000527135_00129, GCA_000527135_00130, GCA_000527135_00131, GCA_000527135_00132, GCA_000527135_00133, GCA_000527135_00134, GCA_000527135_00135, GCA_000527135_00136, GCA_000527135_00137, GCA_000527135_00674, GCA_000527135_00675, GCA_000527135_00774, GCA_000527135_00775, GCA_000527135_00776, GCA_000527135_00777, GCA_000527135_00778, GCA_000527135_00779, GCA_000527135_00925, GCA_000527135_00926, GCA_000527135_00927, GCA_000527135_00928, GCA_000527135_00929, GCA_000527135_00930, GCA_000527135_00974, GCA_000527135_01146, GCA_000527135_01147, GCA_000527135_01148, GCA_000527135_01756, GCA_000527135_01891, GCA_000527135_01892, GCA_000527135_01893, GCA_000527135_01894, GCA_000527135_01895, GCA_000527135_02019, GCA_000527135_02334, GCA_000527135_02412, GCA_000527135_02421, GCA_000527135_02451, GCA_000527135_02587, GCA_000527135_02811, GCA_000527135_02812, GCA_000527135_03329, GCA_000527135_03341, GCA_000527135_03361, GCA_000527135_03368, GCA_000527135_03493, GCA_000527135_03497, GCA_000527135_03523, GCA_000527135_03748, GCA_000527135_03947
Oxidative phosphorylation, and Formate metabolic process: GCA_000527135_00124, GCA_000527135_00125, GCA_000527135_00126, GCA_000527135_00127, GCA_000527135_00128, GCA_000527135_00129, GCA_000527135_00130, GCA_000527135_00131, GCA_000527135_00132, GCA_000527135_00133, GCA_000527135_00134, GCA_000527135_00135, GCA_000527135_00136, GCA_000527135_00137, GCA_000527135_00674, GCA_000527135_00675, GCA_000527135_00930, GCA_000527135_00974, GCA_000527135_01146, GCA_000527135_01147, GCA_000527135_01148, GCA_000527135_01756, GCA_000527135_01891, GCA_000527135_01892, GCA_000527135_01893, GCA_000527135_01894, GCA_000527135_01895, GCA_000527135_02019, GCA_000527135_02334, GCA_000527135_02412, GCA_000527135_02421, GCA_000527135_02451, GCA_000527135_02587, GCA_000527135_02811, GCA_000527135_02812, GCA_000527135_03329, GCA_000527135_03341, GCA_000527135_03361, GCA_000527135_03368, GCA_000527135_03493, GCA_000527135_03497, GCA_000527135_03523, GCA_000527135_03748, GCA_000527135_03947
Mixed, incl. Oxidoreduction-driven active transmembrane transporter activity, and 4Fe-4S binding domain: GCA_000527135_00124, GCA_000527135_00125, GCA_000527135_00126, GCA_000527135_00127, GCA_000527135_00128, GCA_000527135_00129, GCA_000527135_00130, GCA_000527135_00131, GCA_000527135_00132, GCA_000527135_00133, GCA_000527135_00134, GCA_000527135_00135, GCA_000527135_00136, GCA_000527135_00137, GCA_000527135_00674, GCA_000527135_00930, GCA_000527135_01146, GCA_000527135_01147, GCA_000527135_01148, GCA_000527135_01756, GCA_000527135_02019, GCA_000527135_02334, GCA_000527135_02412, GCA_000527135_02451, GCA_000527135_02587, GCA_000527135_02811, GCA_000527135_03329, GCA_000527135_03341, GCA_000527135_03361, GCA_000527135_03493, GCA_000527135_03497, GCA_000527135_03523, GCA_000527135_03748, GCA_000527135_03947
Structural constituent of ribosome: GCA_000527135_00188, GCA_000527135_00357, GCA_000527135_01074, GCA_000527135_01391, GCA_000527135_01411, GCA_000527135_01412, GCA_000527135_01737, GCA_000527135_01922, GCA_000527135_02157, GCA_000527135_02291, GCA_000527135_03181
Oxidoreduction-driven active transmembrane transporter activity, and Quinone: GCA_000527135_00124, GCA_000527135_00125, GCA_000527135_00126, GCA_000527135_00127, GCA_000527135_00128, GCA_000527135_00129, GCA_000527135_00130, GCA_000527135_00131, GCA_000527135_00132, GCA_000527135_00133, GCA_000527135_00134, GCA_000527135_00135, GCA_000527135_00136, GCA_000527135_00137, GCA_000527135_00674, GCA_000527135_00930, GCA_000527135_01146, GCA_000527135_01147, GCA_000527135_01148, GCA_000527135_01756, GCA_000527135_02019, GCA_000527135_02334, GCA_000527135_02412, GCA_000527135_02811, GCA_000527135_03361, GCA_000527135_03493, GCA_000527135_03497, GCA_000527135_03748, GCA_000527135_03947
Quinone, and Proton-conducting membrane transporter: GCA_000527135_00124, GCA_000527135_00127, GCA_000527135_00128, GCA_000527135_00130, GCA_000527135_00131, GCA_000527135_00132, GCA_000527135_00133, GCA_000527135_00134, GCA_000527135_00135, GCA_000527135_00136, GCA_000527135_00137, GCA_000527135_03497, GCA_000527135_03947
Quinone: GCA_000527135_00127, GCA_000527135_00128, GCA_000527135_00130, GCA_000527135_00132, GCA_000527135_00133, GCA_000527135_00134
Structural constituent of ribosome: GCA_000527135_00188, GCA_000527135_01737, GCA_000527135_01922, GCA_000527135_02157, GCA_000527135_02291, GCA_000527135_03181
Mixed, incl. NADH dehydrogenase (ubiquinone) activity, and AAA domain: GCA_000527135_00125, GCA_000527135_00126, GCA_000527135_00129, GCA_000527135_00674, GCA_000527135_01756, GCA_000527135_02019, GCA_000527135_02412, GCA_000527135_02811, GCA_000527135_03493, GCA_000527135_03748
NADH dehydrogenase (ubiquinone) activity: GCA_000527135_00125, GCA_000527135_00126, GCA_000527135_00129, GCA_000527135_02412, GCA_000527135_02811
Formate metabolic process, and Thioredoxin-like [2Fe-2S] ferredoxin: GCA_000527135_00675, GCA_000527135_00974, GCA_000527135_01891, GCA_000527135_01892, GCA_000527135_01893, GCA_000527135_01894, GCA_000527135_01895, GCA_000527135_02421, GCA_000527135_02812, GCA_000527135_03368
Formate metabolic process, and Thioredoxin-like [2Fe-2S] ferredoxin: GCA_000527135_00675, GCA_000527135_00974, GCA_000527135_02421, GCA_000527135_02812, GCA_000527135_03368
NADH dehydrogenase complex, and FdhD/NarQ family: GCA_000527135_01891, GCA_000527135_01892, GCA_000527135_01893, GCA_000527135_01894, GCA_000527135_01895
Cation:cation antiporter activity, and Na+/H+ ion antiporter subunit: GCA_000527135_00774, GCA_000527135_00775, GCA_000527135_00776, GCA_000527135_00777, GCA_000527135_00778, GCA_000527135_00779, GCA_000527135_00925, GCA_000527135_00926, GCA_000527135_00927, GCA_000527135_00928, GCA_000527135_00929
Cation:cation antiporter activity, and Na+/H+ ion antiporter subunit: GCA_000527135_00774, GCA_000527135_00925, GCA_000527135_00926, GCA_000527135_00927, GCA_000527135_00928, GCA_000527135_00929
Cation:cation antiporter activity, and Na+/H+ ion antiporter subunit: GCA_000527135_00775, GCA_000527135_00776, GCA_000527135_00777, GCA_000527135_00778, GCA_000527135_00779
Mixed, incl. Rieske [2Fe-2S] domain, and Oxidoreductase NAD-binding domain: GCA_000527135_01271, GCA_000527135_01272, GCA_000527135_01295, GCA_000527135_01296, GCA_000527135_01297, GCA_000527135_01696, GCA_000527135_01873, GCA_000527135_01914, GCA_000527135_02203, GCA_000527135_02213, GCA_000527135_02405, GCA_000527135_02625, GCA_000527135_02628, GCA_000527135_02629, GCA_000527135_02630, GCA_000527135_02631, GCA_000527135_02632, GCA_000527135_02879, GCA_000527135_03412, GCA_000527135_03413, GCA_000527135_03613
Mixed, incl. Rieske [2Fe-2S] domain, and 2Fe-2S iron-sulfur cluster binding domain: GCA_000527135_01271, GCA_000527135_01295, GCA_000527135_01296, GCA_000527135_01297, GCA_000527135_01696, GCA_000527135_01914, GCA_000527135_02213, GCA_000527135_02625, GCA_000527135_02628, GCA_000527135_02629, GCA_000527135_02630, GCA_000527135_02631, GCA_000527135_02632, GCA_000527135_03412, GCA_000527135_03413, GCA_000527135_03613
2Fe-2S iron-sulfur cluster binding domain, and 3-oxoacyl-[acyl-carrier-protein] reductase (NADPH) activity: GCA_000527135_01271, GCA_000527135_01295, GCA_000527135_01696, GCA_000527135_02213, GCA_000527135_03412, GCA_000527135_03613
